Organism: Bombus bifarius. Proteins placed by automatic annotation (unreviewed entries).

Other members. Genes: LOC117216300 (A0A6P8NF55)

Pathway: GMP biosynthesis (purine metabolism) in Bombus bifarius.
